Brassinosteroid biosynthesis - Chenopodium quinoa (quinoa)
KEGG pathway cqi00905
Organism: Chenopodium quinoa (quinoa) (Eukaryotes > Plants > Eudicots > Goosefoot family)
The steps and any description are KEGG's general ones. This genome's genes are matched to them by orthology.
Only part of this genome's gene assignments is listed here.
Class: Metabolism > Metabolism of terpenoids and polyketides

Brassinosteroids are a group of plant steroid hormones that regulate growth and development. More than fifty naturally occurring brassinosteroids have been identified in a wide range of plant species. The most abundant and widely occurring brassinosteroids are C28 steroids, and among them brassinolide (BL) is the most biologically active. Plants have multiple pathways for biosynthesis of BL, which are derived from the steroid biosynthetic pathway. Two pathways from campestanol to castasterone (CS), C6 oxidation and the late-C6 oxidation pathways, operate in many plants. Another branching pathway, the early-C22 oxidation pathway, was demonstrated using a brassinosteroid-deficient mutant of Arabidopsis thaliana. Recently, a new shortcut pathway from campesterol to 6-deoxotyphasterol was demonstrated by a functional analysis of cytochrome P450 monooxygenases responsible for brassinosteroid biosynthesis. Thus, at least four pathways are involved in the biosynthesis of CS, and CS is further metabolized to BL by lactonization of the B ring.

Reactions:
* 6-Deoxotyphasterol => 6-Deoxocastasterone. 6-Deoxotyphasterol + NADPH + H+ + Oxygen <=> 6-Deoxocastasterone + NADP+ + H2O (R07474, EC 1.14.-.-). Catalysed by typhasterol/6-deoxotyphasterol 2alpha-hydroxylase: 110684386.
* Typhasterol => Castasterone. Typhasterol + NADPH + H+ + Oxygen <=> Castasterone + NADP+ + H2O (R07470, EC 1.14.-.-). Catalysed by typhasterol/6-deoxotyphasterol 2alpha-hydroxylase: 110684386.
